Pathway: Oxidative phosphorylation - Ostreococcus tauri
KEGG pathway ota00190
Organism: Ostreococcus tauri (Eukaryotes > Plants > Green algae > Mamiellophyceae)
Projected from a reference pathway through KEGG orthologs, so not all of it need apply to this organism.
Class: Metabolism > Energy metabolism

Reactions:
* Succinate + Quinone => Fumarate + Hydroquinone. Quinone + Succinate <=> Hydroquinone + Fumarate (R02164, EC 1.3.5.1). Catalysed by succinate dehydrogenase (ubiquinone) flavoprotein subunit: OT_ostta14g00080; succinate dehydrogenase (ubiquinone) iron-sulfur subunit: OT_ostta15g00650; succinate dehydrogenase (ubiquinone) cytochrome b560 subunit: OT_ostta06g03120; succinate dehydrogenase (ubiquinone) membrane anchor subunit: OT_ostta08g02280.
* Ubiquinone + NADH + H+ => Ubiquinol + NAD+. Ubiquinone + NADH + H+ + 4 H+ <=> Ubiquinol + NAD+ + 4 H+ (R11945, EC 7.1.1.2). Catalysed by NADH-ubiquinone oxidoreductase chain 1: nad1 (OstapMp29); NADH-ubiquinone oxidoreductase chain 2: nad2 (OstapMp34); NADH-ubiquinone oxidoreductase chain 3: nad3 (OstapMp16); NADH-ubiquinone oxidoreductase chain 4: nad4 (OstapMp35); NADH-ubiquinone oxidoreductase chain 4L: OstapMp21, OstapMp43; NADH-ubiquinone oxidoreductase chain 5: nad5 (OstapMp36); NADH-ubiquinone oxidoreductase chain 6: nad6 (OstapMp31); NADH dehydrogenase (ubiquinone) Fe-S protein 1: OT_ostta12g00440; NADH dehydrogenase (ubiquinone) Fe-S protein 2: nad7 (OstapMp15); NADH dehydrogenase (ubiquinone) Fe-S protein 3: nad9 (OstapMp18); NADH dehydrogenase (ubiquinone) Fe-S protein 7: ndhK (OstapMp19); NADH dehydrogenase (ubiquinone) Fe-S protein 8: OT_ostta17g00970; NADH dehydrogenase (ubiquinone) flavoprotein 1: OT_ostta15g00485; NADH dehydrogenase (ubiquinone) flavoprotein 2: OT_ostta20g00420.
* Ubiquinone + Succinate <=> Ubiquinol + Fumarate (R13223, EC 1.3.5.1). Catalysed by succinate dehydrogenase (ubiquinone) flavoprotein subunit: OT_ostta14g00080; succinate dehydrogenase (ubiquinone) iron-sulfur subunit: OT_ostta15g00650.

Other genes on the map:
* OT_ostta12g00490: unnamed product [K03938]
* OT_ostta03g02560: Zinc finger, CHCC-type [K03939]
* OT_ostta04g05090: unnamed product [K03945]
* OT_ostta15g02000: Thioredoxin-like fold [K03946]
* OT_ostta08g03980: ETC complex I subunit [K03949]
* OT_ostta02g05230: RmlC-like jelly roll fold [K03950]
* OT_ostta09g00920: unnamed product [K03952]
* OT_ostta10g01870: NAD(P)-binding domain [K03953]
* OT_ostta18g01380: Phosphopantetheine attachment site [K03955]
* OT_ostta16g02610: NADH:ubiquinone oxidoreductase, 17.2kDa subunit [K11352]
* OT_ostta08g00630: GRIM-19 [K11353]
* OT_ostta14g02270: unnamed product [K03958]
* OT_ostta01g05540: NADH:ubiquinone oxidoreductase, B18 subunit [K03963]
* OT_ostta10g02920: Complex 1 LYR protein [K03965]
* OT_ostta09g03690: Complex I subunit NDUFS6 [K03966]
* OT_ostta02g03620: Pyridine nucleotide-disulphide oxidoreductase,FAD/NAD(P)-binding domain [K03885; EC 1.6.5.9]
* OT_ostta13g03020: Rieske iron-sulphur protein [K00411; EC 7.1.1.8]
* CytB (OstapMp38): cytochrome b [K00412]
* CytB (OstapMp26): cytochrome b [K00412]
* OT_ostta17g01650: Cytochrome c1, transmembrane anchor, C-terminal [K00413]
* OT_ostta08g00620: Cytochrome b-c1 complex, subunit 6 [K00416]
* OT_ostta09g02410: Cytochrome b-c1 complex subunit 7 [K00417]
* OT_ostta13g01000: Cytochrome b-c1 complex subunit 9 [K00419]
* OT_ostta04g04940: UbiA prenyltransferase family [K02257; EC 2.5.1.141]
* Cox3 (OstapMp33): Cox3 [K02262]
* Cox1_1 (OstapMp24): Cox1_1 [K02256; EC 7.1.1.9]
* Cox1_2 (OstapMp40): Cox1_2 [K02256; EC 7.1.1.9]
* Cox2 (OstapMp32): Cox2 [K02261]
* OT_ostta01g03140: Cytochrome c oxidase, subunit Vb [K02265]
* OT_ostta16g01795: Cytochrome c oxidase, subunit VIa [K02266]
* OT_ostta17g00990: Cytochrome c oxidase, subunit VIb [K02267]
* OT_ostta07g03280: Cytochrome c oxidase assembly protein CtaG/Cox11,domain [K02258]
* OT_ostta14g02010: Heme A synthase [K02259; EC 1.17.99.9]
* OT_ostta15g00320: Cytochrome c oxidase copper chaperone [K02260]
* OT_ostta04g02580: Cytochrome c, class IA/ IB [K08738]
* atpA (OstapCp47): ATP synthase CF1 alpha subunit [K02111; EC 7.1.2.2, 7.2.2.1]
* atpB (OstapCp10): ATP synthase CF1 beta subunit [K02112; EC 7.1.2.2, 7.2.2.1]
* OT_ostta09g01080: ATPase, F1 complex, gamma subunit conserved site [K02115]
* OT_ostta07g01350: ATPase, F1 complex, OSCP/delta subunit [K02113]
* atpE (OstapCp09): ATP synthase CF1 epsilon subunit [K02114]
* atpI (OstapCp44): ATP synthase CF0 A subunit [K02108]
* Atp8_1 (OstapMp22): Atp8_1 [K02109]
* Atp8_2 (OstapMp42): Atp8_2 [K02109]
* AtpF (OstapCp46): AtpF [K02109]
* OT_ostta01g00830: ATPase, F0 complex, subunit B/B',bacterial/chloroplast [K02109]
* atpH (OstapCp45): ATP synthase CF0 C subunit [K02110]
* Atp1 (OstapMp17): Atp1 [K02132]
* OT_ostta02g00610: ATPase, F1 complex beta subunit/V1 complex,C-terminal [K02133; EC 7.1.2.2]
* OT_ostta01g03770: ATPase, F1 complex, gamma subunit conserved site [K02136]
* OT_ostta09g00580: ATPase, F1 complex, delta/epsilon subunit [K02134]
* OT_ostta07g01990: ATPase, F1 complex, epsilon subunit,mitochondrial [K02135]
* OT_ostta05g01970: ATPase, F1 complex, OSCP/delta subunit [K02137]
* Atp6 (OstapMp30): Atp6 [K02126]
* Atp9 (OstapMp03): Atp9 [K02128]
* OT_ostta07g03230: ATPase, F0 complex, subunit D, mitochondrial [K02138]
* OT_ostta10g02290: ATPase, F0 complex, subunit G, mitochondrial [K02140]
* OT_ostta10g03010: ATPase, F1 complex beta subunit/V1 complex,C-terminal [K02145; EC 7.1.2.2]
* OT_ostta10g00830: ATPase, V1 complex, subunit B [K02147]
* OT_ostta07g04140: ATPase, V1 complex, subunit C [K02148]
* OT_ostta11g02740: ATPase, V1 complex, subunit D [K02149]
* OT_ostta09g01530: ATPase, V1/A1 complex, subunit E [K02150]
* OT_ostta04g02750: ATPase, V1 complex, subunit F [K02151]
* OT_ostta03g02970: Vacuolar (H+)-ATPase G subunit [K02152]
* OT_ostta05g03960: Armadillo-type fold [K02144]
* OT_ostta08g04040: ATPase, V0 complex, subunit 116kDa, eukaryotic [K02154]
* OT_ostta02g01600: V-ATPase proteolipid subunit [K02155]
* OT_ostta07g01975: V-ATPase proteolipid subunit [K02155]
* OT_ostta01g02700: V-ATPase proteolipid subunit [K03661]
* OT_ostta02g02400: ATPase, V0 complex, subunit d [K02146]
* OT_ostta07g02690: ATPase, V0 complex, subunit e1/e2 [K02153]
* OT_ostta20g00290: Cation-transporting P-type ATPase [K01535; EC 7.1.2.1]
* OT_ostta06g01380: P-type ATPase, phosphorylation site [K01535; EC 7.1.2.1]
* OT_ostta16g00290: Inorganic pyrophosphatase [K01507; EC 3.6.1.1]

Modules complete in this genome:
* NADH:ubiquinone oxidoreductase, mitochondria (M00142)
* Succinate dehydrogenase (ubiquinone) (M00148)
* Cytochrome bc1 complex respiratory unit (M00151)
* F-type ATPase, prokaryotes and chloroplasts (M00157)
